# Carbon fixation in photosynthetic organisms - Pseudomonas lurida
KEGG pathway pfx00710
Organism: Pseudomonas lurida (Prokaryotes > Bacteria > other Gammaproteobacteria > Pseudomonas)
Genes are placed on KEGG's reference pathway by orthology. The organism may not use every step.
Class: Metabolism > Energy metabolism

[Reductive pentose phosphate cycle (Calvin cycle) (module M00165, partly present)]
1. CO2 + D-Ribulose 1,5-bisphosphate => 3-Phospho-D-glycerate. Reaction R00024. No gene is listed for this step.
2. 3-Phospho-D-glycerate => 3-Phospho-D-glyceroyl phosphate. ATP + 3-Phospho-D-glycerate <=> ADP + 3-Phospho-D-glyceroyl phosphate (R01512, EC 2.7.2.3). Catalysed by phosphoglycerate kinase: A7318_25220.
3. 3-Phospho-D-glyceroyl phosphate => D-Glyceraldehyde 3-phosphate. D-Glyceraldehyde 3-phosphate + Orthophosphate + NAD+ <=> 3-Phospho-D-glyceroyl phosphate + NADH + H+ (R01061, EC 1.2.1.12). Catalysed by glyceraldehyde 3-phosphate dehydrogenase (phosphorylating): A7318_06985, A7318_22445.
4. D-Glyceraldehyde 3-phosphate <=> Glycerone phosphate (R01015, EC 5.3.1.1). Catalysed by triosephosphate isomerase (TIM): A7318_23040.
5. D-Glyceraldehyde 3-phosphate + Glycerone phosphate => D-Fructose 1,6-bisphosphate. D-Fructose 1,6-bisphosphate <=> Glycerone phosphate + D-Glyceraldehyde 3-phosphate (R01068, EC 4.1.2.13). Catalysed by fructose-bisphosphate aldolase, class II: A7318_25205.
6. D-Fructose 1,6-bisphosphate => D-Fructose 6-phosphate. D-Fructose 1,6-bisphosphate + H2O <=> D-Fructose 6-phosphate + Orthophosphate (R00762, EC 3.1.3.11). Catalysed by fructose-1,6-bisphosphatase I: A7318_01055.
7. D-Fructose 6-phosphate + D-Glyceraldehyde 3-phosphate <=> D-Erythrose 4-phosphate + D-Xylulose 5-phosphate (R01067, EC 2.2.1.1). Catalysed by transketolase: A7318_14135, A7318_16280, A7318_16285, A7318_25230.
8. D-Erythrose 4-phosphate + Glycerone phosphate => Sedoheptulose 1,7-bisphosphate. Sedoheptulose 1,7-bisphosphate <=> Glycerone phosphate + D-Erythrose 4-phosphate (R01829, EC 4.1.2.13). Catalysed by fructose-bisphosphate aldolase, class II: A7318_25205.
9. From the product of step 7: D-Erythrose 4-phosphate + D-Fructose 6-phosphate => Sedoheptulose 7-phosphate + D-Glyceraldehyde 3-phosphate. Sedoheptulose 7-phosphate + D-Glyceraldehyde 3-phosphate <=> D-Erythrose 4-phosphate + D-Fructose 6-phosphate (R08575, EC 2.2.1.2). Catalysed by transaldolase: A7318_07075, A7318_08930, A7318_16245.
10. From the product of step 8: Sedoheptulose 1,7-bisphosphate => Sedoheptulose 7-phosphate. Reaction R01845. No gene is listed for this step.
11. Sedoheptulose 7-phosphate + D-Glyceraldehyde 3-phosphate <=> D-Ribose 5-phosphate + D-Xylulose 5-phosphate (R01641, EC 2.2.1.1). Catalysed by transketolase: A7318_14135, A7318_16280, A7318_16285, A7318_25230.
12. D-Ribose 5-phosphate <=> D-Ribulose 5-phosphate (R01056, EC 5.3.1.6). Catalysed by ribose 5-phosphate isomerase A: A7318_25800.
13. From the product of step 11: D-Xylulose 5-phosphate => D-Ribulose 5-phosphate. D-Ribulose 5-phosphate <=> D-Xylulose 5-phosphate (R01529, EC 5.1.3.1). Catalysed by ribulose-phosphate 3-epimerase: A7318_24565.
14. D-Ribulose 5-phosphate => D-Ribulose 1,5-bisphosphate. Reaction R01523. No gene is listed for this step.

[C4-dicarboxylic acid cycle, phosphoenolpyruvate carboxykinase type (module M00170, partly present)]
1. Phosphoenolpyruvate => Oxaloacetate. Orthophosphate + Oxaloacetate <=> H2O + Phosphoenolpyruvate + CO2 (R00345, EC 4.1.1.31). Catalysed by phosphoenolpyruvate carboxylase: A7318_05425.
2. Oxaloacetate <=> L-Aspartate. Reaction R00355. No gene is listed for this step.
3. L-Aspartate <=> Oxaloacetate. Reaction R00355. No gene is listed for this step.
4. Oxaloacetate => Phosphoenolpyruvate. ATP + Oxaloacetate <=> ADP + Phosphoenolpyruvate + CO2 (R00341, EC 4.1.1.49). Catalysed by phosphoenolpyruvate carboxykinase (ATP): A7318_00610.

[Further reactions]
(S)-Malate <=> Pyruvate + CO2. (S)-Malate + NADP+ <=> Pyruvate + CO2 + NADPH + H+ (R00216, EC 1.1.1.40). Catalysed by malate dehydrogenase (oxaloacetate-decarboxylating)(NADP+): A7318_01520.
